Organism: Pseudonocardia hydrocarbonoxydans. Proteins placed by automatic annotation (unreviewed entries).

Member: pyrroloquinoline-quinone synthase (EC 1.3.3.11). Genes: pqqC (PHY01_05200, A0A4Y3WGW0)
  6-(2-amino-2-carboxyethyl)-7,8-dioxo-1,2,3,4,7,8-hexahydroquinoline-2,4-dicarboxylate + 3 O2 = pyrroloquinoline quinone + 2 H2O2 + 2 H2O + H(+) [RHEA:10692]
Member: PqqA peptide cyclase (EC 1.21.98.4). Genes: pqqE (PHY01_05220, A0A4Y3WJZ9)
  [PQQ precursor protein] + S-adenosyl-L-methionine = E-Y cross-linked-[PQQ precursor protein] + 5'-deoxyadenosine + L-methionine + H(+) [RHEA:56836]
Other members. Genes: PHY01_05210 (A0A4Y3WIA7), pqqB (PHY01_05190, A0A4Y3WLJ0)

Pathway: pyrroloquinoline quinone biosynthesis (cofactor biosynthesis) in Pseudonocardia hydrocarbonoxydans.
